RNA processing > RNA modification > acetylation > adaptor protein
Utricularia gibba, MapMan bin assignment (PLAZA 5.0)

Identifier: 16.5.9.2
Parent bin: RNA processing > RNA modification > acetylation

Genes assigned to this bin (1):
- unitig_27.g25003
